Pathway: Toll and Imd signaling pathway - Nanorana parkeri (Xizang Plateau frog)
KEGG pathway npr04624
Organism: Nanorana parkeri (Xizang Plateau frog) (Eukaryotes > Animals > Amphibians > Anura)
Projected from a reference pathway through KEGG orthologs, so not all of it need apply to this organism.
Class: Organismal Systems > Immune system

Interactions and regulation (reference wiring, genes placed by orthology)
- IRAK4 binds MYD88 and IRAK1.
- IRAK1 phosphorylates NFKBIA.
- NFKBIA binds REL.
- 108798513 [FBXW1_11] activates NFKBIA by ubiquitination.
- MAPK12 group (MAPK12, MAPK11, 108787378 [P38], 108788240 [P38]) activates ATF2 by phosphorylation.
- UBE2D1/UBE2D3/108792479 [UBE2D] binds UBE2V2 and 108786933 [BIRC2_3].
- UBE2V2 binds UBE2N.
- 108786933 [BIRC2_3] binds UBE2N.
- 108786933 [BIRC2_3] binds 108795080 [CASP8] (ubiquitination).
- 108795080 [CASP8] binds FADD.
- MAP3K7 activates MAP2K7 by phosphorylation.
- MAP3K7 binds TAB2.
- MAP2K7 activates MAPK10/108794648 [JNK] by phosphorylation.
- IKBKB activates NFKB1 by phosphorylation.
- FAF1 inhibits NFKB1.

Genes
- 108804141: peptidoglycan-recognition protein SC2-like [K01446]
- FADD (108785454): FAS-associated death domain protein [K02373]
- NFKB1 (108789059): nuclear factor NF-kappa-B p105 subunit [K02580]
- 108798513: beta-TrCP-like [K03362]
- 108795080: caspase 8 [K04398; EC 3.4.22.61]
- TAB2 (108789386): TGF-beta-activated kinase 1 and MAP3K7-binding protein 2 isoform X1 [K04404]
- MAP3K7 (108800110): mitogen-activated protein kinase kinase kinase 7 isoform X1 [K04427; EC 2.7.11.25]
- MAP3K4 (108795048): mitogen-activated protein kinase kinase kinase 4 isoform X1 [K04428; EC 2.7.11.25]
- MAP2K7 (108790540): dual specificity mitogen-activated protein kinase kinase 7 isoform X1 [K04431; EC 2.7.12.2]
- 108794648: mitogen-activated protein kinase 8/9/10 (c-Jun N-terminal kinase) [K04440; EC 2.7.11.24]
- MAPK10 (108804455): mitogen-activated protein kinase 10 isoform X1 [K04440; EC 2.7.11.24]
- 108787378: p38 MAP kinase [K04441; EC 2.7.11.24]
- 108788240: p38 MAP kinase [K04441; EC 2.7.11.24]
- MAPK12 (108804838): mitogen-activated protein kinase 12 isoform X1 [K04441; EC 2.7.11.24]
- MAPK11 (108804839): mitogen-activated protein kinase 11 isoform X1 [K04441; EC 2.7.11.24]
- JUN (108788164): transcription factor AP-1 [K04448]
- ATF2 (108800395): cyclic AMP-dependent transcription factor ATF-2 [K04450]
- MYD88 (108784626): myeloid differentiation primary response protein MyD88 [K04729]
- IRAK1 (108790442): interleukin-1 receptor-associated kinase 1 [K04730; EC 2.7.11.1]
- IRAK4 (108789468): LOW QUALITY PROTEIN: interleukin-1 receptor-associated kinase 4 [K04733; EC 2.7.11.1]
- NFKBIA (108795750): NF-kappa-B inhibitor alpha [K04734]
- UBE2D1 (108788865): ubiquitin-conjugating enzyme E2 D1 [K06689; EC 2.3.2.23]
- UBE2D3 (108789058): ubiquitin-conjugating enzyme E2 D3 [K06689; EC 2.3.2.23]
- 108792479: ubiquitin-conjugating enzyme E2 D4 [K06689; EC 2.3.2.23]
- IKBKB (108791446): inhibitor of nuclear factor kappa-B kinase subunit beta [K07209; EC 2.7.11.10]
- REL (108786308): proto-oncogene c-Rel [K09254]
- ANK2 (108798234): ankyrin-2 [K09255]
- UBE2N (108790063): ubiquitin-conjugating enzyme E2 N [K10580; EC 2.3.2.23]
- UBE2V2 (108798151): ubiquitin-conjugating enzyme E2 variant [K10704]
- 108786933: putative inhibitor of apoptosis [K16060]
- FAF1 (108783802): FAS-associated factor 1 [K20703]
